Styrene degradation - Tumebacillus avium
KEGG pathway tum00643
Organism: Tumebacillus avium (Prokaryotes > Bacteria > Bacilli > Tumebacillus)
Projected from a reference pathway through KEGG orthologs, so not all of it need apply to this organism.
Class: Metabolism > Xenobiotics biodegradation and metabolism

[Reactions]
Homogentisate => 4-Maleylacetoacetate. Homogentisate + Oxygen <=> 4-Maleylacetoacetate (R02519, EC 1.13.11.5). Catalysed by homogentisate 1,2-dioxygenase: CBW65_11950.
Acrylamide => Acrylic acid. Acrylic acid + Ammonia <=> Acrylamide + H2O (R05551, EC 3.5.1.4). Catalysed by amidase: CBW65_14850, CBW65_05990.
2-Phenylacetamide => Phenylacetic acid. 2-Phenylacetamide + H2O <=> Phenylacetic acid + Ammonia (R02540, EC 3.5.1.4). Catalysed by amidase: CBW65_14850, CBW65_05990.
Phenylacetonitrile => Phenylacetic acid. Phenylacetonitrile + 2 H2O <=> Phenylacetic acid + Ammonia (R07855, EC 3.5.5.1). Catalysed by nitrilase: CBW65_06700.
